MapMan bin: Vesicle trafficking > post-Golgi trafficking > vesicle tethering > RAB-GTPase guanyl-nucleotide exchange
Species: Davidia involucrata
Database: MapMan bin assignment (PLAZA 5.0)
Identifier: 22.3.4.3
Parent bin: Vesicle trafficking > post-Golgi trafficking > vesicle tethering
Child terms with annotated genes: Vesicle trafficking > post-Golgi trafficking > vesicle tethering > RAB-GTPase guanyl-nucleotide exchange > RAB-H1 GTPase nucleotide exchange factor (LOT) (1)

Vesicle trafficking > post-Golgi trafficking > vesicle tethering > RAB-GTPase guanyl-nucleotide exchange > RAB-H1 GTPase nucleotide exchange factor (LOT) (1):
Dinv41785
